Organism: Chinchilla lanigera
Source: Rat Genome Database Pathway Ontology annotations
Evidence codes: ISO sequence orthology

Genes annotated directly: ISO from SMPDB (29):
Adra1a Atp1a1 Atp1a2 Atp1a3 Atp1b1 Atp1b2 Atp1b3 Atp1b4 Cacna1a Cacna2d2 Cacnb1 Chrna4 Chrnb2 Drd1 Fxyd2 Grin1 Grin2a Grin3a Htr1a Kcnd2 Kcnip2 Oprm1 Pcsk2 Pomc Scn10a
Scn1b Slc6a2 Slc6a3 Slc6a4

Pathway: levacetylmethadol pharmacodynamics pathway
The pathway of levacetylmethadol-target interaction and of the biochemical or physiological responses to drug. The drug acts as a mu-receptor agonist. Genetic variations can cause differences in the response of the organism to the drug.
Identifier: PW:0002553
Parent terms: is a levacetylmethadol drug pathway
